Folate Metabolism in Anaerotignum neopropionicum DSM 3847
Subsystem of EMBL GEMs Anaerotignum neopropionicum DSM 3847, a genome-scale metabolic model of Anaerotignum neopropionicum DSM 3847. It holds 5 reactions and 3 genes.
The model file names no subsystems; reactions are grouped by the subsystem or pathway that their identifiers have in BiGG, VMH, KEGG or MetaCyc, so a group may be only a fragment of its pathway.

reaction | equation | compartment | EC | gene rule | PMID
Formate-tetrahydrofolate ligase | ATP + Formate + 5,6,7,8-Tetrahydrofolate => 10-Formyltetrahydrofolate + ADP + Phosphate | cytosol | 6.3.4.3 | WP_066088507.1 or WP_066088510.1 | -
Methenyltetrahydrofolate cyclohydrolase | H2O + 5,10-Methenyltetrahydrofolate <=> 10-Formyltetrahydrofolate + H+ | cytosol | 3.5.4.9 | WP_066088507.1 or WP_066088510.1 | -
Methylenetetrahydrofolate dehydrogenase (NADP) | 5,10-Methylenetetrahydrofolate + NADP+ <=> 5,10-Methenyltetrahydrofolate + NADPH | cytosol | 1.5.1.5 | WP_066088507.1 | -
Dihydrofolate reductase | 7,8-Dihydrofolate + NADP+ <=> NADPH + Folate | cytosol | - | WP_066083363.1 | -
Folate reductase | NADPH + Folate => 7,8-Dihydrofolate + NADP+ | cytosol | 1.5.1.3 | WP_066083363.1 | -